A KEGG organism pathway
Organism: Mus caroli (Ryukyu mouse) (Eukaryotes > Animals > Mammals > Rodents)
Genes are placed on KEGG's reference pathway by orthology. The organism may not use every step.

[Interactions and regulation (reference wiring, genes placed by orthology)]
L-Glutamate activates Grm1 and Gria1/Gria2/Gria3.
Grm1 activates 110285306 [GNAQ].
110285306 [GNAQ] activates Plcb3 group (Plcb3, Plcb2, Plcb4, Plcb1).
Plcb3 group activates Diacylglycerol and D-myo-Inositol 1,4,5-trisphosphate.
D-myo-Inositol 1,4,5-trisphosphate activates Itpr1/Itpr2/Itpr3.
Diacylglycerol activates Prkca/Prkcb/Prkcg.
Prkca/Prkcb/Prkcg has lost its interaction with Trpc3.
Calcium cation activates Ryr1.
Atxn2/Atxn2l/Atxn3 activates Itpr1/Itpr2/Itpr3.
Pdyn activates Grin1 group (Grin1, Grin2a, Grin2b, Grin2c, Grin2d, Grin3a, Grin3b).
Oma1 activates Opa1.
Prkca/Prkcb/Prkcg inhibits Trpc3.
Sptbn2 inhibits Grm1.
Atxn3 indirectly inhibits the complex of Psma6 group (Psma6, Psma2, Psma4, Psma8, Psma7, Psma5, Psma1, Psma3, Psmb6, Psmb7, Psmb3, Psmb2, Psmb5, Psmb1, Psmb4, 110291927 [PSMB1]) + Psmc2 group (Psmc2, Psmc1, Psmc4, Psmc6, Psmc3, Psmc5, Psmd2, Psmd1, Psmd3, Psmd9, Psmd12, Psmd11, Psmd6, Psmd7, Psmd13, Psmd4, Psmd14, Psmd8, Adrm1, Sem1, 110296731 [PSMC1], 110310149 [PSMD8]).
The complex of Ern1 + Traf2 activates Map3k5.
Map3k5 activates Mapk10/Mapk9/Mapk8.
Atxn1l/Atxn1 inhibits Kat5.
The complex of Kat5 + Rora has lost its interaction with Itpr1, Atp2a2/Atp2a1/Atp2a3, Trpc3, Slc1a6 and Grm1.
Ambra1 activates Becn1 by phosphorylation.
Atxn3 has lost its interaction with Becn1.
Pum1/Pum2 has lost its interaction with Atxn1l/Atxn1.
Mtor inhibits Ulk1/Ulk2 by phosphorylation.
Pik3c3 activates 1-Phosphatidyl-1D-myo-inositol 3-phosphate.
1-Phosphatidyl-1D-myo-inositol 3-phosphate activates Wipi2/Wipi1.
Atg2a/Atg2b binds Wipi2/Wipi1.
Tbp/Tbpl2/Tbpl1 has lost its interaction with Xbp1 and Myod1.
Tbp/Tbpl2/Tbpl1 inhibits Rbpj/Rbpjl, Sp1, Gtf2b and Nfya.
Reln activates Vldlr.
Vldlr binds Dab1.
Dab1 activates Pik3ca group (Pik3ca, Pik3cd, Pik3cb, Pik3r3, Pik3r2, Pik3r1).
Pik3ca group activates Akt3/Akt2/Akt1.

[Genes]
Pik3c3 (110284734): phosphatidylinositol 3-kinase catalytic subunit type 3 isoform X1 [K00914; EC 2.7.1.137]
Pik3ca (110290798): phosphatidylinositol 4,5-bisphosphate 3-kinase catalytic subunit alpha isoform [K00922; EC 2.7.1.153]
Pik3cd (110292183): phosphatidylinositol 4,5-bisphosphate 3-kinase catalytic subunit delta isoform isoform X1 [K00922; EC 2.7.1.153]
Pik3cb (110301355): phosphatidylinositol 4,5-bisphosphate 3-kinase catalytic subunit beta isoform [K00922; EC 2.7.1.153]
Pik3r3 (110292624): phosphatidylinositol 3-kinase regulatory subunit gamma [K02649]
Pik3r2 (110299855): phosphatidylinositol 3-kinase regulatory subunit beta isoform X1 [K02649]
Pik3r1 (110308009): phosphatidylinositol 3-kinase regulatory subunit alpha isoform X1 [K02649]
Prkca (110304357): protein kinase C alpha type [K02677; EC 2.7.11.13]
Psma1 (110297192): proteasome subunit alpha type-1 [K02725; EC 3.4.25.1]
Psma2 (110307953): proteasome subunit alpha type-2 [K02726; EC 3.4.25.1]
Psma3 (110306779): proteasome subunit alpha type-3 isoform X1 [K02727; EC 3.4.25.1]
Psma4 (110301846): proteasome subunit alpha type-4 [K02728; EC 3.4.25.1]
Psma5 (110290942): proteasome subunit alpha type-5 [K02729; EC 3.4.25.1]
Psma6 (110306688): proteasome subunit alpha type-6 isoform X1 [K02730; EC 3.4.25.1]
Psma8 (110284798): proteasome subunit alpha-type 8 [K02731; EC 3.4.25.1]
Psma7 (110311538): proteasome subunit alpha type-7 [K02731; EC 3.4.25.1]
110291927: proteasome subunit beta type-1-like [K02732; EC 3.4.25.1]
Psmb1 (110312695): proteasome subunit beta type-1 isoform X2 [K02732; EC 3.4.25.1]
Psmb2 (110292885): proteasome subunit beta type-2 [K02734; EC 3.4.25.1]
Psmb3 (110305322): proteasome subunit beta type-3 [K02735; EC 3.4.25.1]
Psmb4 (110290911): proteasome subunit beta type-4 [K02736; EC 3.4.25.1]
Psmb5 (110309265): proteasome subunit beta type-5 [K02737; EC 3.4.25.1]
Psmb6 (110304953): proteasome subunit beta type-6 [K02738; EC 3.4.25.1]
Psmb7 (110290539): proteasome subunit beta type-7 [K02739; EC 3.4.25.1]
Psmd2 (110311838): 26S proteasome non-ATPase regulatory subunit 2 [K03028]
Psmd4 (110291312): 26S proteasome non-ATPase regulatory subunit 4 isoform X1 [K03029]
Psmd14 (110312429): 26S proteasome non-ATPase regulatory subunit 14 [K03030]
Psmd8 (110297439): 26S proteasome non-ATPase regulatory subunit 8 [K03031]
110310149: 26S proteasome regulatory subunit N12 [K03031]
Psmd1 (110297417): 26S proteasome non-ATPase regulatory subunit 1 [K03032]
Psmd3 (110305585): 26S proteasome non-ATPase regulatory subunit 3 [K03033]
Psmd12 (110305471): 26S proteasome non-ATPase regulatory subunit 12 [K03035]
Psmd11 (110305244): 26S proteasome non-ATPase regulatory subunit 11 [K03036]
Psmd6 (110309090): 26S proteasome non-ATPase regulatory subunit 6 [K03037]
Psmd7 (110299914): 26S proteasome non-ATPase regulatory subunit 7 [K03038]
Psmd13 (110297527): 26S proteasome non-ATPase regulatory subunit 13 [K03039]
Psmc2 (110294061): 26S proteasome regulatory subunit 7 [K03061]
110296731: 26S proteasome regulatory subunit T2 [K03062]
Psmc1 (110306580): 26S proteasome regulatory subunit 4 [K03062]
Psmc4 (110297562): 26S proteasome regulatory subunit 6B [K03063]
Psmc6 (110309409): 26S proteasome regulatory subunit 10B [K03064]
Psmc3 (110309043): 26S proteasome regulatory subunit 6A [K03065]
Psmc5 (110305768): 26S proteasome regulatory subunit 8 [K03066]
Tbp (110284117): TATA-box-binding protein isoform X1 [K03120]
Tbpl2 (110289978): TATA box-binding protein-like protein 2 isoform X1 [K03120]
Tbpl1 (110303300): TATA box-binding protein-like protein 1 [K03120]
Gtf2b (110291159): transcription initiation factor IIB [K03124]
Traf2 (110289986): TNF receptor-associated factor 2 isoform X1 [K03173; EC 2.3.2.27]
Cacna1a (110299941): voltage-dependent P/Q-type calcium channel subunit alpha-1A isoform X1 [K04344]
Map3k5 (110303338): mitogen-activated protein kinase kinase kinase 5 [K04426; EC 2.7.11.25]
Mapk10 (110294148): mitogen-activated protein kinase 10 isoform X1 [K04440; EC 2.7.11.24]
Mapk9 (110304169): mitogen-activated protein kinase 9 isoform X1 [K04440; EC 2.7.11.24]
Mapk8 (110308920): mitogen-activated protein kinase 8 isoform X1 [K04440; EC 2.7.11.24]
Akt3 (110294471): RAC-gamma serine/threonine-protein kinase isoform X1 [K04456; EC 2.7.11.1]
Akt2 (110297609): RAC-beta serine/threonine-protein kinase [K04456; EC 2.7.11.1]
Akt1 (110307022): RAC-alpha serine/threonine-protein kinase isoform X1 [K04456; EC 2.7.11.1]
Grm1 (110303088): metabotropic glutamate receptor 1 isoform X1 [K04603]
110285306: guanine nucleotide-binding protein G(q) subunit alpha isoform X1 [K04634]
Sp1 (110310111): transcription factor Sp1 [K04684]
Kcnc3 (110298278): potassium voltage-gated channel Shaw-related subfamily C member 3 [K04889]
Kcnd3 (110291294): potassium voltage-gated channel Shal-related subfamily D member 3 [K04893]
Itpr1 (110296867): inositol 1,4,5-trisphosphate receptor type 1 isoform X1 [K04958]
Itpr2 (110295833): inositol 1,4,5-trisphosphate receptor type 2 [K04959]
Itpr3 (110312193): inositol 1,4,5-trisphosphate receptor type 3 [K04960]
Ryr1 (110299024): ryanodine receptor 1 [K04961]
Trpc3 (110290880): transient receptor potential cation channel subfamily C member 3 [K04966]
Gria1 (110306195): glutamate receptor 1 isoform X2 [K05197]
Gria2 (110292004): glutamate receptor 2 isoform X5 [K05198]
Gria3 (110286203): glutamate receptor 3 isoform X1 [K05199]
Grin1 (110285719): glutamate receptor ionotropic, NMDA 1 isoform X1 [K05208]
Grin2a (110311574): glutamate receptor ionotropic, NMDA 2A [K05209]
Grin2b (110296148): glutamate receptor ionotropic, NMDA 2B [K05210]
Grin2c (110305122): glutamate receptor ionotropic, NMDA 2C [K05211]
Grin2d (110298186): glutamate receptor ionotropic, NMDA 2D [K05212]
Grin3a (110293036): glutamate receptor ionotropic, NMDA 3A isoform X1 [K05213]
Grin3b (110303636): glutamate receptor ionotropic, NMDA 3B [K05214]
Slc1a6 (110303275): solute carrier family 1 (high affinity glutamate/aspartate transporter), member 6 [K05617]
Atp2a2 (110295033): sarcoplasmic/endoplasmic reticulum calcium ATPase 2 [K05853; EC 7.2.2.10]
Atp2a1 (110299270): sarcoplasmic/endoplasmic reticulum calcium ATPase 1 isoform X1 [K05853; EC 7.2.2.10]
Atp2a3 (110304358): sarcoplasmic/endoplasmic reticulum calcium ATPase 3 isoform X2 [K05853; EC 7.2.2.10]
Plcb3 (110285320): 1-phosphatidylinositol 4,5-bisphosphate phosphodiesterase beta-3 isoform X1 [K05858; EC 3.1.4.11]
Plcb2 (110286326): 1-phosphatidylinositol 4,5-bisphosphate phosphodiesterase beta-2 [K05858; EC 3.1.4.11]
Plcb4 (110290514): 1-phosphatidylinositol 4,5-bisphosphate phosphodiesterase beta-4 isoform X1 [K05858; EC 3.1.4.11]
Plcb1 (110308867): 1-phosphatidylinositol 4,5-bisphosphate phosphodiesterase beta-1 isoform X2 [K05858; EC 3.1.4.11]
110294695: LOW QUALITY PROTEIN: voltage-dependent anion-selective channel protein 1-like [K05862]
Vdac1 (110304481): voltage-dependent anion-selective channel protein 1 [K05862]
Slc25a5 (110286753): ADP/ATP translocase 2 [K05863]
Slc25a31 (110291352): ADP/ATP translocase 4 [K05863]
Slc25a4 (110300115): ADP/ATP translocase 1 [K05863]
Rbpj (110294348): recombining binding protein suppressor of hairless isoform X3 [K06053]
Rbpjl (110311818): recombining binding protein suppressor of hairless-like protein [K06053]
Reln (110295447): reelin isoform X2 [K06249; EC 3.4.21.-]
Adrm1 (110311506): proteasomal ubiquitin receptor ADRM1 [K06691]
Psmd9 (110294575): 26S proteasome non-ATPase regulatory subunit 9 [K06693]
Mtor (110292680): serine/threonine-protein kinase mTOR [K07203; EC 2.7.11.1]
Nfya (110312685): nuclear transcription factor Y subunit alpha isoform X1 [K08064]
Ulk2 (110304290): serine/threonine-protein kinase ULK2 isoform X1 [K08269; EC 2.7.11.1]
Atg13 (110312135): autophagy-related protein 13 isoform X3 [K08331]
Pik3r4 (110301553): phosphoinositide 3-kinase regulatory subunit 4 [K08333; EC 2.7.11.1]
Becn1 (110304706): beclin-1 isoform X1 [K08334]
Rora (110301403): nuclear receptor ROR-alpha isoform X2 [K08532]
Cycs (110296815): cytochrome c [K08738]
110303728: cytochrome c [K08738]
110309371: cytochrome c [K08738]
Ern1 (110304299): serine/threonine-protein kinase/endoribonuclease IRE1 [K08852; EC 2.7.11.1, 3.1.26.-]
Afg3l2 (110284552): AFG3-like protein 2 [K08956; EC 3.4.24.-]
110299828: AFG3-like protein 1 [K08956; EC 3.4.24.-]
Xbp1 (110305540): LOW QUALITY PROTEIN: X-box-binding protein 1 [K09027]
Myod1 (110299165): myoblast determination protein 1 [K09064]
Ppif (110309240): peptidyl-prolyl cis-trans isomerase F, mitochondrial [K09565; EC 5.2.1.8]
Sem1 (110296711): 26S proteasome complex subunit SEM1 [K10881]
Kat5 (110285313): histone acetyltransferase KAT5 isoform X1 [K11304; EC 2.3.1.48]
Atxn3 (110306441): ataxin-3 isoform X1 [K11863; EC 3.4.22.-]
Nop56 (110310416): nucleolar protein 56 [K14564]
Vdac2 (110309560): voltage-dependent anion-selective channel protein 2 [K15040]
Vdac3 (110300156): voltage-dependent anion-selective channel protein 3 [K15041]
Pdyn (110290466): proenkephalin B (prodynorphin) [K15840]
Opa1 (110311890): optic atrophy protein 1 [K17079; EC 3.6.5.5]
Rb1cc1 (110308865): RB1-inducible coiled-coil protein 1 isoform X1 [K17589]
Twnk (110285355): twinkle mtDNA helicase [K17680; EC 5.6.2.3]
Atg14 (110309163): beclin 1-associated autophagy-related key regulator [K17889]
Atg2a (110285359): autophagy-related protein 2 homolog A isoform X1 [K17906]
Atg2b (110307411): autophagy-related protein 2 homolog B [K17906]
Wipi2 (110294285): WD repeat domain phosphoinositide-interacting protein 2 [K17908]
Wipi1 (110305706): WD repeat domain phosphoinositide-interacting protein 1 [K17908]
Pum1 (110293213): pumilio RNA-binding family [K17943]
Pum2 (110306728): pumilio RNA-binding family [K17943]
Ambra1 (110309853): activating molecule in BECN1-regulated autophagy protein 1 isoform X1 [K17985]
Atxn10 (110310726): ataxin-10 [K19323]
Bean1 (110300567): protein BEAN1 [K19324]
Prkcb (110297826): protein kinase C beta type isoform X1 [K19662; EC 2.7.11.13]
Prkcg (110297763): protein kinase C gamma type [K19663; EC 2.7.11.13]
Atg101 (110310450): autophagy-related protein 101 [K19730]
Vldlr (110285280): very low-density lipoprotein receptor isoform X1 [K20053]
Dab1 (110292714): disabled homolog 1 isoform X2 [K20054]
Cic (110297525): protein capicua homolog isoform X1 [K20225]
Mcu (110302688): calcium uniporter protein, mitochondrial [K20858]
Nrbf2 (110303356): nuclear receptor-binding factor 2 isoform X1 [K21246]
Ulk1 (110294005): serine/threonine-protein kinase ULK1 isoform X1 [K21357; EC 2.7.11.1]
Oma1 (110292842): metalloendopeptidase OMA1, mitochondrial [K23010; EC 3.4.24.-]
Atxn1l (110299557): ataxin-1 [K23616]
Atxn1 (110307792): ataxin-1 [K23616]
Atxn2 (110293837): ataxin-2 [K23625]
Atxn2l (110299200): ataxin-2 [K23625]
Fgf14 (110309083): fibroblast growth factor 14 [K23920]
Sptbn2 (110285742): spectrin beta chain, non-erythrocytic 2 isoform X1 [K23932]

Name of this pathway: Spinocerebellar ataxia - Mus caroli (Ryukyu mouse)
KEGG pathway mcal05017
Class: Human Diseases > Neurodegenerative disease
